EMBL GEMs Bacillus methanolicus MGA3: genome-scale metabolic model of Bacillus methanolicus MGA3
Built automatically with CarveMe from the RefSeq genome (Machado et al. 2018, PMID 30192979).

The model has 1401 reactions, 1024 metabolites and 748 genes. Metabolites by compartment: cytosol 724, extracellular space 162, periplasm 138.
The model file names no subsystems; reactions are grouped by the subsystem or pathway that their identifiers have in BiGG, VMH, KEGG or MetaCyc, so a group may be only a fragment of its pathway.

Subsystems (reactions, genes):
- Exchange and demand reactions: 164, 0
- Cofactor and Prosthetic Group Biosynthesis: 97, 94
- Glycerophospholipid metabolism: 93, 11
- Transport: 93, 90
- Transport, Inner Membrane: 91, 41
- Nucleotide Salvage Pathway: 87, 48
- Cell Envelope Biosynthesis: 71, 37
- Transport, Outer Membrane Porin: 58, 1
- Alternate Carbon Metabolism: 56, 45
- Membrane Lipid Metabolism: 42, 16
- Transport, extracellular: 32, 15
- Arginine and proline metabolism: 26, 28
- Amino acids and related molecules: 26, 22
- Inorganic Ion Transport and Metabolism: 22, 12
- Tyrosine, Tryptophan, and Phenylalanine Metabolism: 20, 22
- Valine, leucine, and isoleucine metabolism: 19, 15
- Methionine Metabolism: 19, 14
- Glycolysis / Gluconeogenesis: 18, 25
- Purine and Pyrimidine Biosynthesis: 17, 21
- Reactions with no subsystem: 14, 13
- Transport, Outer Membrane: 13, 1
- Nucleotides and nucleic acids: 13, 8
- Threonine and Lysine Metabolism: 13, 17
- Cysteine Metabolism: 12, 17
- Pyruvate metabolism: 11, 12
- Pentose phosphate pathway: 11, 9
- Citric Acid Cycle: 10, 16
- Carbohydrates and related molecules: 10, 8
- Histidine metabolism: 10, 13
- Oxidative Phosphorylation: 10, 9
- Membrane Metabolism: 9, 1
- Phosphate and sulfur: 8, 2
- 4 hydroxyphenylacetate catabolism: 7, 1
- Aromatic Compounds Degradation, B Ketoadipate pathway: 7, 3
- Valine, leucine and isoleucine degradation: 7, 9
- Folate Metabolism: 7, 8
- Glycine and Serine Metabolism: 7, 10
- Lipids: 6, 7
- Nucleotide Metabolism: 6, 4
- Alanine and Aspartate Metabolism: 6, 9
- Anaplerotic Reactions: 6, 7
- Murein Recycling: 5, 7
- Coenzymes and prosthetic groups: 5, 5
- Pyrimidine metabolism: 5, 4
- Nitrogen metabolism: 5, 3
- NAD Metabolism: 5, 4
- Amino Acid Metabolism: 4, 3
- Glycine, serine and threonine metabolism: 4, 3
- Butanoate metabolism: 4, 6
- Glutamate metabolism: 4, 5
- Glyoxylate and dicarboxylate metabolism: 4, 2
- Fatty Acid Degradation: 3, 7
- Vitamins and Cofactor Biosynthesis: 3, 3
- Glycerolipid metabolism: 3, 3
- Methylglyoxal Metabolism: 3, 4
- Other Amino Acid Metabolism: 3, 3
- Membrane bioenergetics: 3, 5
- Purine metabolism: 3, 3
- Fatty acid activation: 3, 2
- Fatty Acid Metabolism: 3, 0
- Central Metabolism: 3, 3
- Glyoxylate Metabolism: 3, 2
- Murein Biosynthesis: 3, 3
- TCA cycle: 3, 6
- PHAs Metabolism: 2, 1
- Propanoate metabolism: 2, 5
- Sulfur metabolism: 2, 2
- ATP-driven transport: 2, 8
- Aromatic Compound degradation: 2, 1
- cyanophycin metabolism: 2, 2
- Folate biosynthesis: 2, 2
- Riboflavin metabolism: 2, 2
- Fructose and mannose metabolism: 2, 4
- Galactose metabolism: 2, 0
- Biomass and maintenance functions: 2, 3
- Gluconeogenesis: 2, 0
- Ubiquinone and other terpenoid-quinone biosynthesis: 1, 1
- Benzoate degradation: 1, 1
- Vitamins & Cofactor Biosynthesis: 1, 1
- Alternate Carbon, Butanediol Metabolism: 1, 3
- Pyruvate Met: 1, 1
- Transport of unknown mechanism: 1, 0
- Purine metabolism (De novo): 1, 2
- Redox Metabolism: 1, 1
- Phenylalanine, tyrosine and tryptophan biosynthesis: 1, 2
- Alternate Carbon and Nitrogen source, Amines and Polyamines Metabolism: 1, 1
- Wood Ljungadhl Pathway: 1, 0
- Fatty acid synthesis: 1, 0
- Methane metabolism: 1, 3
- Respiratory chain: 1, 0
- Glycolysis: 1, 0
- One carbon pool by folate: 1, 2
- Calvin cycle/Pentose phosphate pathway: 1, 0
- Nitrite metabolism: 1, 1
- Tyrosine metabolism: 1, 1
- Glycine, serine, alanine, and threonine metabolism: 1, 1
- Inositol phosphate metabolism: 1, 0
- 1 2 Propanediol Catabolism: 1, 0
- Starch and sucrose metabolism: 1, 0
- Nicotinate and nicotinamide metabolism: 1, 1
- Nitrate Reduction Pathway: 1, 0
- Photorespiration/Glyoxylate Degredation: 1, 2
- Respiration: 1, 1
- Starch metabolism: 1, 1
- Nucleotides: 1, 1
- Secondary transporters: 1, 0
- Cofactor Metabolism: 1, 0
- Glycogen and sucrose metabolism: 1, 1
- Oxidoreduction of electron transfer metabolites: 1, 1
- Lipopolysaccharide biosynthesis: 1, 1
- Cofactor and Prosthetic Group Metabolism: 1, 2
- Thiamine metabolism: 1, 1
- Tryptophan metabolism: 1, 2
- Aminosugar metabolism: 1, 1
- UREA CYCLE: 1, 7

Biomass reaction Biomass reaction: 0.000215957 10-Formyltetrahydrofolate + 0.497466 L-Alanine + 0.000215957 S-Adenosyl-L-methionine + 0.286451 L-Arginine + 0.233442 L-Asparagine + 0.233442 L-Aspartate + 52.4155 ATP + 0.00504062 Calcium + 0.00504062 Chloride + 0.000557809 Coenzyme A + 9.68419e-05 Co2+ + 0.129292 CTP + 0.000686609 Cu2+ + 0.0886878 L-Cysteine + 0.0253397 DATP + 0.0261638 DCTP + 0.0261638 DGTP + 0.0253397 DTTP + 0.000215957 Flavin adenine dinucleotide oxidized + 0.00650293 Fe2+ + 0.00756142 Fe3+ + 0.254849 L-Glutamine + 0.254849 L-Glutamate + 0.59329 Glycine + 0.208303 GTP + 47.0666 H2O + 0.0917461 L-Histidine + 0.281354 L-Isoleucine + 0.189029 Potassium + 0.436303 L-Leucine + 0.332324 L-Lysine + 0.148832 L-Methionine + 0.00840103 Magnesium + 0.000215957 5,10-Methylenetetrahydrofolate + 0.000669178 Mn2+ + 9.68419e-05 Menaquinol 8 + 0.00177318 Nicotinamide adenine dinucleotide + 0.000432883 Nicotinamide adenine dinucleotide phosphate + 0.179414 L-Phenylalanine + 0.214074 L-Proline + 0.000215957 Pyridoxal 5'-phosphate + 0.000215957 Riboflavin + 0.208977 L-Serine + 0.004201 Sulfate + 0.000215957 5,6,7,8-Tetrahydrofolate + 0.000215957 Thiamine diphosphate + 0.245675 L-Threonine + 0.0550478 L-Tryptophan + 0.133541 L-Tyrosine + 0.0968419 Undecaprenyl-diphospho-N-acetylmuramoyl-(N-acetylglucosamine)-L-ala-D-glu-meso-2,6-diaminopimeloyl-D-ala-D-ala + 0.139553 UTP + 0.409798 L-Valine + 0.000330231 Zinc => 52.2462 ADP + 52.2462 H+ + 52.242 Phosphate + 0.749462 Diphosphate